Organism: Rattus norvegicus

Inferred computationally, by protein orthology, from the curated human pathway; names of forms and residue numbers follow that pathway's proteins.

Steps (the source gives no order):

1. SLC33A1 transports Ac-CoA from cytosol to Golgi lumen
Inputs: Ac-CoA [cytosol]
Outputs: Ac-CoA [Golgi lumen]
Catalyst: Slc33a1 [Golgi membrane], acetyl-CoA transmembrane transporter activity
Where:
  Ac-CoA = acetyl-CoA(4-)
References, PMID: 9096318, 19061983

2. Na+-dependent multivitamin transporter
Inputs: vitamins transported by SMVT [extracellular region] + 2 Na+ [extracellular region]
Outputs: 2 Na+ [cytosol] + vitamins transported by SMVT [cytosol]
Catalyst: SLC5A6:PDZD11 [plasma membrane], sodium-dependent multivitamin transmembrane transporter activity
Where:
  vitamins transported by SMVT = any of Btn, LIPA, PanK
  Btn = biotin
  LIPA = lipoic acid
  PanK = (R)-pantothenate
  SLC5A6:PDZD11 = complex of SLC5A6, A0A8I6A9Z8
References, PMID: 10329687, 10334869, 21183659

Participating genes (sub-pathways included) (31): A0A8I6A9Z8, Apod, Arl2, Arl2bp, B3EY87, Lcn1, Lcn12, Slc25a4, Slc25a5, Slc27a1, Slc27a4, Slc27a6, Slc28a1, Slc28a2, Slc28a3, Slc29a1, Slc29a2, Slc29a3, Slc29a4, Slc33a1, Slc35a1, Slc35a2, Slc35a3, Slc35b2, Slc35b3, Slc35b4, Slc35c1, Slc35d1, Slc35d2, Slc5a6, Vegp2

Pathway: Transport of vitamins, nucleosides, and related molecules
Reactome R-RNO-425397

Parent pathway: SLC-mediated transmembrane transport
Child pathways:
- Transport of nucleotide sugars
- Transport of nucleosides and free purine and pyrimidine bases across the plasma membrane
- Transport of fatty acids

References, PMID: 16981043, 14579113, 19164095, 10334869, 9096318, 23506886